Fatty acid biosynthesis in Colletotrichum spinosum

Class: Lipid metabolism. Proteins placed by automatic annotation (unreviewed entries).

Member: very-long-chain (3R)-3-hydroxyacyl-CoA dehydratase (EC 4.2.1.134). Genes: C8035_v011369 (A0A4R8PV67), C8035_v007900 (A0A4R8QBM8)
  a very-long-chain (3R)-3-hydroxyacyl-CoA = a very-long-chain (2E)-enoyl-CoA + H2O [RHEA:45812]
Member: very-long-chain 3-oxoacyl-CoA reductase (EC 1.1.1.330). Genes: C8035_v001985 (A0A4R8QAU4)
  a very-long-chain (3R)-3-hydroxyacyl-CoA + NADP(+) = a very-long-chain 3-oxoacyl-CoA + NADPH + H(+) [RHEA:48680]
